Organism: Bifidobacterium callitrichos. Proteins placed by automatic annotation (unreviewed entries).

Sub-pathway: CoA from (R)-pantothenate
Step 1 of 5: pantothenate kinase (EC 2.7.1.33). Genes: coaX (CPA40_04620, A0A2T3GB61)
  (R)-pantothenate + ATP = (R)-4'-phosphopantothenate + ADP + H(+) [RHEA:16373]
Step 3 of 5: phosphopantothenoylcysteine decarboxylase (EC 4.1.1.36); phosphopantothenate--cysteine ligase (CTP) (EC 6.3.2.5). Genes: coaBC (CPA40_04615, A0A2T3GBD9)
  N-[(R)-4-phosphopantothenoyl]-L-cysteine + H(+) = (R)-4'-phosphopantetheine + CO2 [RHEA:16793]
  (R)-4'-phosphopantothenate + L-cysteine + CTP = N-[(R)-4-phosphopantothenoyl]-L-cysteine + CMP + diphosphate + H(+) [RHEA:19397]
Step 4 of 5: pantetheine-phosphate adenylyltransferase (EC 2.7.7.3). Genes: coaD (CPA40_08615, A0A2T3G929)
  (R)-4'-phosphopantetheine + ATP + H(+) = 3'-dephospho-CoA + diphosphate [RHEA:19801]
Step 5 of 5: dephospho-CoA kinase (EC 2.7.1.24). Genes: coaE (CPA40_01080, A0A2T3GD94)
  3'-dephospho-CoA + ATP = ADP + CoA + H(+) [RHEA:18245]

Pathway: coenzyme A biosynthesis (cofactor biosynthesis) in Bifidobacterium callitrichos.
